Ubiquinone and other terpenoid-quinone biosynthesis - Planctomicrobium limosum
KEGG pathway plio00130
Organism: Planctomicrobium limosum (Prokaryotes > Bacteria > Planctomycetota > Planctomicrobium)
Derived from the reference map by orthology, which does not show that the pathway is active here.
Only part of this genome's gene assignments is listed here.
Class: Metabolism > Metabolism of cofactors and vitamins

[Reactions]
- Phylloquinone => Phylloquinol. Phylloquinone + NADH + H+ <=> Phylloquinol + NAD+ (R03816, EC 1.6.5.2). Catalysed by NAD(P)H dehydrogenase (quinone): wrbA (SH527x_002058).
- Menaquinone => Menaquinol. Menaquinone + H+ + NADH <=> Menaquinol + NAD+ (R02964, EC 1.6.5.2). Catalysed by NAD(P)H dehydrogenase (quinone): wrbA.
